FMN biosynthesis in Ureibacillus thermophilus

Class: Cofactor biosynthesis. Proteins placed by automatic annotation (unreviewed entries).

Sub-pathway: FMN from riboflavin (ATP route)
Step 1 of 1: riboflavin kinase (EC 2.7.1.26); FAD synthase (EC 2.7.7.2). Genes: ribF (DKZ56_07285, A0A4P6UUU8)
  riboflavin + ATP = FMN + ADP + H(+) [RHEA:14357]
  FMN + ATP + H(+) = FAD + diphosphate [RHEA:17237]
